Pathway: Biosynthesis of various plant secondary metabolites - Cetorhinus maximus (basking shark)
KEGG pathway cmam00999
Organism: Cetorhinus maximus (basking shark)
Derived from the reference map by orthology, which does not show that the pathway is active here.
Only part of this genome's gene assignments is listed here.
Class: Metabolism > Biosynthesis of other secondary metabolites

Reactions:
- L-Methionine => S-Adenosyl-L-methionine. Orthophosphate + Diphosphate + S-Adenosyl-L-methionine <=> ATP + L-Methionine + H2O (R00177, EC 2.5.1.6). Catalysed by S-adenosylmethionine synthetase: LOC144668514 (144668514), LOC144694970 (144694970).
